Phosphatidylglycerol biosynthesis in Oceanobacillus halophilus

Class: Phospholipid metabolism. Proteins placed by automatic annotation (unreviewed entries).

Sub-pathway: phosphatidylglycerol from CDP-diacylglycerol
Step 1 of 2: CDP-diacylglycerol--glycerol-3-phosphate 1-phosphatidyltransferase (EC 2.7.8.5). Genes: D8M06_10085 (A0A495A2P5), pgsA (D8M06_01685, A0A495ADD0)
  a CDP-1,2-diacyl-sn-glycerol + sn-glycerol 3-phosphate = a 1,2-diacyl-sn-glycero-3-phospho-(1'-sn-glycero-3'-phosphate) + CMP + H(+) [RHEA:12593]
